Gut microbiome atlas model msp_0067: Pentose phosphate pathway
Organism: Prevotella sp. 109 & CAG:255 (metagenomic species pangenome msp_0067)
15 reactions.
The model file names no subsystems; reactions are grouped by the subsystem or pathway that their identifiers have in BiGG, VMH, KEGG or MetaCyc, so a group may be only a fragment of its pathway.

1. ATP:D-ribose 5-phosphotransferase, EC 2.7.1.15
   ATP + D-Ribose → ADP + ribose-5-phosphate  (cytosol)

2. ATP:D-ribose-5-phosphate pyrophosphotransferase, EC 2.7.6.1
   ATP + ribose-5-phosphate → AMP + PRPP  (cytosol)

3. D-Ribose-5-phosphate ketol-isomerase, EC 5.3.1.6
   ribose-5-phosphate ⇌ D-Ribulose5-phosphate  (cytosol)

4. D-Ribulose-5-phosphate 3-epimerase, EC 5.1.3.1
   D-Ribulose5-phosphate ⇌ D-Xylulose5-phosphate  (cytosol)

5. D-Ribose 1,5-phosphomutase, EC 5.4.2.2, 5.4.2.7
   Ribose 1-phosphate ⇌ ribose-5-phosphate  (cytosol)

6. 2-Deoxy-D-ribose-5-phosphate acetaldehyde-lyase, EC 4.1.2.4
   deoxyribose-5-phosphate ⇌ Acetaldehyde + Glyceraldehyde3-phosphate  (cytosol)

7. Sedoheptulose-7-phosphate:D-glyceraldehyde-3-phosphate, EC 2.2.1.1
   Glyceraldehyde3-phosphate + Sedoheptulose7-phosphate → ribose-5-phosphate + D-Xylulose5-phosphate  (cytosol)

8. Sedoheptulose-7-phosphate:D-glyceraldehyde-3-phosphate, EC 2.2.1.2
   Glyceraldehyde3-phosphate + Sedoheptulose7-phosphate ⇌ D-fructose-6-phosphate + D-Erythrose4-phosphate  (cytosol)

9. 2-dehydro-3-deoxy-D-gluconate-6-phosphate, EC 4.1.2.14
   2-Keto-3-deoxy-6-phosphogluconate ⇌ Pyruvate + Glyceraldehyde3-phosphate  (cytosol)

10. beta-D-Glucose:NAD+ 1-oxoreductase, EC 1.1.1.47
   NAD + beta-D-Glucose ⇌ NADH + H+ + Gluconolactone  (cytosol)

11. D-Glucono-1,5-lactone lactonohydrolase, EC 3.1.1.17
   H2O + Gluconolactone → H+ + GLCN  (cytosol)

12. beta-D-Glucose:NADP+ 1-oxoreductase, EC 1.1.1.47
   NADP + beta-D-Glucose ⇌ NADPH + H+ + Gluconolactone  (cytosol)

13. ATP:2-dehydro-3-deoxy-D-gluconate 6-phosphotransferase, EC 2.7.1.45
   ATP + 2-keto-3-deoxygluconate → ADP + 2-Keto-3-deoxy-6-phosphogluconate  (cytosol)

14. Deoxyribokinase, EC 2.7.1.15
   ADP + deoxyribose-5-phosphate ⇌ ATP + Thyminose  (cytosol)

15. glycerate kinase, EC 2.7.1.31
   ATP + Glycerate → ADP + 2-Phospho-D-glycerate  (cytosol)